# UHMK1
Organism: Homo sapiens
Modification: phosphorylation
Evidence: text mining, prediction, high-throughput screens or automatic expansion of pathway diagrams; not curated as such by hand; the effect may be indirect
Protein name: Serine/threonine-protein kinase Kist

Proteins and sites reported downstream:
- CDKN1B: Thr187 [REACH, RLIMS-P; PMID 20811053, 26528715]
- NFATC4: Ser217 [PhosphoNetworks]
- PPP1R13L: Ser134 [PhosphoNetworks]; Ser152 [PhosphoNetworks]; Ser158 [PhosphoNetworks]; Ser225 [PhosphoNetworks]; Ser280 [PhosphoNetworks]; Thr341 [PhosphoNetworks]; Ser358 [PhosphoNetworks]; Ser395 [PhosphoNetworks]; Ser597 [PhosphoNetworks]
- SYN1: Ser39 [PhosphoNetworks]; Ser432 [PhosphoNetworks]; Thr436 [PhosphoNetworks]; Ser510 [PhosphoNetworks]; Ser553 [PhosphoNetworks]; Ser568 [PhosphoNetworks]
- XPO1: Ser397 [PhosphoNetworks]; Ser1055 [PhosphoNetworks]
- ZYX: Ser169 [PhosphoNetworks]; Thr270 [PhosphoNetworks]